A KEGG organism pathway
Organism: Burkholderia mayonis (Prokaryotes > Bacteria > Betaproteobacteria > Burkholderia)
The steps and any description are KEGG's general ones. This genome's genes are matched to them by orthology.

[Reaction sequence 1]
(1) Palmitoyl-CoA => trans-Hexadec-2-enoyl-CoA. Palmitoyl-CoA + FAD <=> trans-Hexadec-2-enoyl-CoA + FADH2 (R01279, EC 1.3.8.7, 1.3.8.8). Catalysed by acyl-CoA dehydrogenase: WS70_10450, WS70_11610, WS70_14670, WS70_26720, WS70_27590, WS70_27660; long-chain-acyl-CoA dehydrogenase: WS70_00070.
(2) trans-Hexadec-2-enoyl-CoA <=> (S)-3-Hydroxyhexadecanoyl-CoA. (S)-3-Hydroxyhexadecanoyl-CoA <=> trans-Hexadec-2-enoyl-CoA + H2O (R04738, EC 4.2.1.17). Catalysed by enoyl-CoA hydratase: WS70_02500; 3-hydroxyacyl-CoA dehydrogenase / enoyl-CoA hydratase / 3-hydroxybutyryl-CoA epimerase: WS70_00060.
(3) (S)-3-Hydroxyhexadecanoyl-CoA <=> 3-Oxopalmitoyl-CoA. (S)-3-Hydroxyhexadecanoyl-CoA + NAD+ <=> 3-Oxopalmitoyl-CoA + NADH + H+ (R04737, EC 1.1.1.35). Catalysed by 3-hydroxyacyl-CoA dehydrogenase / enoyl-CoA hydratase / 3-hydroxybutyryl-CoA epimerase: WS70_00060; 3-hydroxyacyl-CoA dehydrogenase: WS70_07460, WS70_14495, WS70_15345.
(4) 3-Oxopalmitoyl-CoA <=> Tetradecanoyl-CoA + Acetyl-CoA. Tetradecanoyl-CoA + Acetyl-CoA <=> CoA + 3-Oxopalmitoyl-CoA (R03991, EC 2.3.1.16). Catalysed by acetyl-CoA acyltransferase: WS70_07470, WS70_14490.
(5) Tetradecanoyl-CoA => trans-Tetradec-2-enoyl-CoA. Tetradecanoyl-CoA + FAD <=> trans-Tetradec-2-enoyl-CoA + FADH2 (R03990, EC 1.3.8.7, 1.3.8.8). Catalysed by acyl-CoA dehydrogenase: WS70_10450, WS70_11610, WS70_14670, WS70_26720, WS70_27590, WS70_27660; long-chain-acyl-CoA dehydrogenase: WS70_00070.
(6) trans-Tetradec-2-enoyl-CoA <=> (S)-3-Hydroxytetradecanoyl-CoA. (S)-3-Hydroxytetradecanoyl-CoA <=> trans-Tetradec-2-enoyl-CoA + H2O (R04740, EC 4.2.1.17). Catalysed by enoyl-CoA hydratase: WS70_02500; 3-hydroxyacyl-CoA dehydrogenase / enoyl-CoA hydratase / 3-hydroxybutyryl-CoA epimerase: WS70_00060.
(7) (S)-3-Hydroxytetradecanoyl-CoA <=> 3-Oxotetradecanoyl-CoA. (S)-3-Hydroxytetradecanoyl-CoA + NAD+ <=> 3-Oxotetradecanoyl-CoA + NADH (R04739, EC 1.1.1.35). Catalysed by 3-hydroxyacyl-CoA dehydrogenase / enoyl-CoA hydratase / 3-hydroxybutyryl-CoA epimerase: WS70_00060; 3-hydroxyacyl-CoA dehydrogenase: WS70_07460, WS70_14495, WS70_15345.
(8) 3-Oxotetradecanoyl-CoA <=> Lauroyl-CoA + Acetyl-CoA. Lauroyl-CoA + Acetyl-CoA <=> CoA + 3-Oxotetradecanoyl-CoA (R03858, EC 2.3.1.16). Catalysed by acetyl-CoA acyltransferase: WS70_07470, WS70_14490.
(9) Lauroyl-CoA => 2-trans-Dodecenoyl-CoA. Lauroyl-CoA + FAD <=> 2-trans-Dodecenoyl-CoA + FADH2 (R03857, EC 1.3.8.7, 1.3.8.8). Catalysed by acyl-CoA dehydrogenase: WS70_10450, WS70_11610, WS70_14670, WS70_26720, WS70_27590, WS70_27660; long-chain-acyl-CoA dehydrogenase: WS70_00070.
(10) 2-trans-Dodecenoyl-CoA <=> (S)-3-Hydroxydodecanoyl-CoA. (S)-3-Hydroxydodecanoyl-CoA <=> 2-trans-Dodecenoyl-CoA + H2O (R04170, EC 4.2.1.17). Catalysed by enoyl-CoA hydratase: WS70_02500; 3-hydroxyacyl-CoA dehydrogenase / enoyl-CoA hydratase / 3-hydroxybutyryl-CoA epimerase: WS70_00060.
(11) (S)-3-Hydroxydodecanoyl-CoA <=> 3-Oxododecanoyl-CoA. (S)-3-Hydroxydodecanoyl-CoA + NAD+ <=> 3-Oxododecanoyl-CoA + NADH + H+ (R04741, EC 1.1.1.35). Catalysed by 3-hydroxyacyl-CoA dehydrogenase / enoyl-CoA hydratase / 3-hydroxybutyryl-CoA epimerase: WS70_00060; 3-hydroxyacyl-CoA dehydrogenase: WS70_07460, WS70_14495, WS70_15345.
(12) 3-Oxododecanoyl-CoA <=> Decanoyl-CoA + Acetyl-CoA. Decanoyl-CoA + Acetyl-CoA <=> CoA + 3-Oxododecanoyl-CoA (R04742, EC 2.3.1.16). Catalysed by acetyl-CoA acyltransferase: WS70_07470, WS70_14490.
(13) Decanoyl-CoA => trans-Dec-2-enoyl-CoA. Decanoyl-CoA + FAD <=> trans-Dec-2-enoyl-CoA + FADH2 (R04754, EC 1.3.8.7, 1.3.8.8). Catalysed by acyl-CoA dehydrogenase: WS70_10450, WS70_11610, WS70_14670, WS70_26720, WS70_27590, WS70_27660; long-chain-acyl-CoA dehydrogenase: WS70_00070.
(14) trans-Dec-2-enoyl-CoA <=> (S)-Hydroxydecanoyl-CoA. (S)-Hydroxydecanoyl-CoA <=> trans-Dec-2-enoyl-CoA + H2O (R04744, EC 4.2.1.17). Catalysed by enoyl-CoA hydratase: WS70_02500; 3-hydroxyacyl-CoA dehydrogenase / enoyl-CoA hydratase / 3-hydroxybutyryl-CoA epimerase: WS70_00060.
(15) (S)-Hydroxydecanoyl-CoA <=> 3-Oxodecanoyl-CoA. (S)-Hydroxydecanoyl-CoA + NAD+ <=> 3-Oxodecanoyl-CoA + NADH + H+ (R04743, EC 1.1.1.35). Catalysed by 3-hydroxyacyl-CoA dehydrogenase: WS70_07460, WS70_14495, WS70_15345.
(16) 3-Oxodecanoyl-CoA <=> Octanoyl-CoA + Acetyl-CoA. Octanoyl-CoA + Acetyl-CoA <=> CoA + 3-Oxodecanoyl-CoA (R03778, EC 2.3.1.16). Catalysed by acetyl-CoA acyltransferase: WS70_07470, WS70_14490.
(17) Octanoyl-CoA => trans-Oct-2-enoyl-CoA. Octanoyl-CoA + FAD <=> trans-Oct-2-enoyl-CoA + FADH2 (R03777, EC 1.3.8.7, 1.3.8.8). Catalysed by acyl-CoA dehydrogenase: WS70_10450, WS70_11610, WS70_14670, WS70_26720, WS70_27590, WS70_27660; long-chain-acyl-CoA dehydrogenase: WS70_00070.
(18) trans-Oct-2-enoyl-CoA <=> (S)-3-Hydroxyoctanoyl-CoA. (S)-3-Hydroxyoctanoyl-CoA <=> trans-Oct-2-enoyl-CoA + H2O (R04746, EC 4.2.1.17). Catalysed by enoyl-CoA hydratase: WS70_02500; 3-hydroxyacyl-CoA dehydrogenase / enoyl-CoA hydratase / 3-hydroxybutyryl-CoA epimerase: WS70_00060.
(19) (S)-3-Hydroxyoctanoyl-CoA <=> 3-Oxooctanoyl-CoA. (S)-3-Hydroxyoctanoyl-CoA + NAD+ <=> 3-Oxooctanoyl-CoA + NADH + H+ (R04745, EC 1.1.1.35). Catalysed by 3-hydroxyacyl-CoA dehydrogenase / enoyl-CoA hydratase / 3-hydroxybutyryl-CoA epimerase: WS70_00060; 3-hydroxyacyl-CoA dehydrogenase: WS70_07460, WS70_14495, WS70_15345.
(20) 3-Oxooctanoyl-CoA <=> Hexanoyl-CoA + Acetyl-CoA. Hexanoyl-CoA + Acetyl-CoA <=> CoA + 3-Oxooctanoyl-CoA (R04747, EC 2.3.1.16). Catalysed by acetyl-CoA acyltransferase: WS70_07470, WS70_14490.
(21) Hexanoyl-CoA => trans-Hex-2-enoyl-CoA. Hexanoyl-CoA + FAD <=> trans-Hex-2-enoyl-CoA + FADH2 (R04751, EC 1.3.8.7, 1.3.8.8). Catalysed by acyl-CoA dehydrogenase: WS70_10450, WS70_11610, WS70_14670, WS70_26720, WS70_27590, WS70_27660; long-chain-acyl-CoA dehydrogenase: WS70_00070.
(22) trans-Hex-2-enoyl-CoA <=> (S)-Hydroxyhexanoyl-CoA. (S)-Hydroxyhexanoyl-CoA <=> trans-Hex-2-enoyl-CoA + H2O (R04749, EC 4.2.1.17). Catalysed by enoyl-CoA hydratase: WS70_02500; 3-hydroxyacyl-CoA dehydrogenase / enoyl-CoA hydratase / 3-hydroxybutyryl-CoA epimerase: WS70_00060.
(23) (S)-Hydroxyhexanoyl-CoA <=> 3-Oxohexanoyl-CoA. (S)-Hydroxyhexanoyl-CoA + NAD+ <=> 3-Oxohexanoyl-CoA + NADH + H+ (R04748, EC 1.1.1.35). Catalysed by 3-hydroxyacyl-CoA dehydrogenase / enoyl-CoA hydratase / 3-hydroxybutyryl-CoA epimerase: WS70_00060; 3-hydroxyacyl-CoA dehydrogenase: WS70_07460, WS70_14495, WS70_15345.
(24) 3-Oxohexanoyl-CoA <=> Butanoyl-CoA + Acetyl-CoA. Acetyl-CoA + Butanoyl-CoA <=> CoA + 3-Oxohexanoyl-CoA (R01177, EC 2.3.1.16, 2.3.1.9). Catalysed by acetyl-CoA C-acetyltransferase: WS70_00065, WS70_09090, WS70_09120, WS70_15585, WS70_07470; acetyl-CoA acyltransferase: WS70_07470, WS70_14490.
(25) Butanoyl-CoA => Crotonoyl-CoA. Butanoyl-CoA + FAD <=> FADH2 + Crotonoyl-CoA (R01175, EC 1.3.8.7). Catalysed by acyl-CoA dehydrogenase: WS70_10450, WS70_11610, WS70_14670, WS70_26720, WS70_27590, WS70_27660.
(26) Crotonoyl-CoA <=> (S)-3-Hydroxybutanoyl-CoA. (S)-3-Hydroxybutanoyl-CoA <=> Crotonoyl-CoA + H2O (R03026, EC 4.2.1.17). Catalysed by enoyl-CoA hydratase: WS70_02500; 3-hydroxyacyl-CoA dehydrogenase / enoyl-CoA hydratase / 3-hydroxybutyryl-CoA epimerase: WS70_00060.
(27) (S)-3-Hydroxybutanoyl-CoA <=> Acetoacetyl-CoA. (S)-3-Hydroxybutanoyl-CoA + NAD+ <=> Acetoacetyl-CoA + NADH + H+ (R01975, EC 1.1.1.35). Catalysed by 3-hydroxyacyl-CoA dehydrogenase / enoyl-CoA hydratase / 3-hydroxybutyryl-CoA epimerase: WS70_00060; 3-hydroxyacyl-CoA dehydrogenase: WS70_07460, WS70_14495, WS70_15345.
(28) Acetoacetyl-CoA <=> Acetyl-CoA. 2 Acetyl-CoA <=> CoA + Acetoacetyl-CoA (R00238, EC 2.3.1.16, 2.3.1.9). Catalysed by acetyl-CoA C-acetyltransferase: WS70_00065, WS70_09090, WS70_09120, WS70_15585, WS70_07470; acetyl-CoA acyltransferase: WS70_07470, WS70_14490.

[Further reactions]
  Hexadecanoic acid <=> Palmitoyl-CoA. ATP + Hexadecanoic acid + CoA <=> AMP + Palmitoyl-CoA + Diphosphate (R01280, EC 6.2.1.3). Catalysed by long-chain-fatty-acid---CoA ligase: WS70_02540, WS70_04310, WS70_09650, WS70_27700.
  (S)-3-Hydroxybutanoyl-CoA <=> (R)-3-Hydroxybutanoyl-CoA (R03276, EC 5.1.2.3). Catalysed by 3-hydroxyacyl-CoA dehydrogenase / enoyl-CoA hydratase / 3-hydroxybutyryl-CoA epimerase: WS70_00060.
  Glutaryl-CoA => Crotonoyl-CoA. Glutaryl-CoA + FAD <=> FADH2 + Crotonoyl-CoA + CO2 (R02487, EC 1.3.8.6). Catalysed by glutaryl-CoA dehydrogenase: WS70_14010.
  Primary alcohol <=> Aldehyde. Primary alcohol + NAD+ <=> Aldehyde + NADH + H+ (R00623, EC 1.1.1.1). Catalysed by S-(hydroxymethyl)glutathione dehydrogenase / alcohol dehydrogenase: WS70_04105; alcohol dehydrogenase, propanol-preferring: WS70_27060, WS70_27235.
  Aldehyde <=> Fatty acid. Aldehyde + NAD+ + H2O <=> Fatty acid + NADH + H+ (R00631, EC 1.2.1.3). Catalysed by aldehyde dehydrogenase (NAD+): WS70_05020, WS70_09040, WS70_17975.
  Fatty acid => omega-Hydroxy fatty acid. Fatty acid + Oxygen + 2 Reduced rubredoxin + 2 H+ <=> omega-Hydroxy fatty acid + 2 Oxidized rubredoxin + H2O (R01347, EC 1.14.15.3). Catalysed by alkane 1-monooxygenase: WS70_05970.
  Oxidized rubredoxin => Reduced rubredoxin. 2 Reduced rubredoxin + NAD+ + H+ <=> 2 Oxidized rubredoxin + NADH (R02000, EC 1.18.1.3). Catalysed by 3-phenylpropionate/trans-cinnamate dioxygenase ferredoxin reductase component: WS70_21950.
  Reduced rubredoxin + Alkane => Primary alcohol + Oxidized rubredoxin. Alkane + 2 Reduced rubredoxin + Oxygen + 2 H+ <=> 2 Oxidized rubredoxin + Primary alcohol + H2O (R02281, EC 1.14.15.3). Catalysed by alkane 1-monooxygenase: WS70_05970.

This pathway is Fatty acid degradation - Burkholderia mayonis.
KEGG pathway buu00071
Class: Metabolism > Lipid metabolism

[Modules complete in this genome]
  beta-Oxidation, acyl-CoA synthesis (M00086)
  beta-Oxidation (M00087)
